Organism: Roseospira goensis. Proteins placed by automatic annotation (unreviewed entries).

Member: 4-hydroxybenzoate polyprenyltransferase (EC 2.5.1.39). Genes: ubiA (GGD88_003339, A0A7W6S2C0)
  all-trans-octaprenyl diphosphate + 4-hydroxybenzoate = 4-hydroxy-3-(all-trans-octaprenyl)benzoate + diphosphate [RHEA:27782]
Member: 2-methoxy-6-polyprenyl-1,4-benzoquinol methylase (EC 2.1.1.201); demethylmenaquinone methyltransferase (EC 2.1.1.163). Genes: ubiE (GGD88_001751, A0A7W6RZC1), ubiE (GGD88_003237, A0A7W6WM82)
  a 2-methoxy-6-(all-trans-polyprenyl)benzene-1,4-diol + S-adenosyl-L-methionine = a 5-methoxy-2-methyl-3-(all-trans-polyprenyl)benzene-1,4-diol + S-adenosyl-L-homocysteine + H(+) [RHEA:28286]
  a 2-demethylmenaquinol + S-adenosyl-L-methionine = a menaquinol + S-adenosyl-L-homocysteine + H(+) [RHEA:42640]
Member: 3-demethylubiquinol 3-O-methyltransferase (EC 2.1.1.64); 2-polyprenyl-6-hydroxyphenol methylase (EC 2.1.1.222). Genes: ubiG (GGD88_001676, A0A7W6RZ89)
  a 3-demethylubiquinol + S-adenosyl-L-methionine = a ubiquinol + S-adenosyl-L-homocysteine + H(+) [RHEA:44380]
  a 3-(all-trans-polyprenyl)benzene-1,2-diol + S-adenosyl-L-methionine = a 2-methoxy-6-(all-trans-polyprenyl)phenol + S-adenosyl-L-homocysteine + H(+) [RHEA:31411]
Member: 3-demethoxyubiquinol 3-hydroxylase (EC 1.14.99.60). Genes: coq7 (GGD88_000119, A0A7W6WJB7)
  a 5-methoxy-2-methyl-3-(all-trans-polyprenyl)benzene-1,4-diol + AH2 + O2 = a 3-demethylubiquinol + A + H2O [RHEA:50908]
Other members. Genes: GGD88_001752 (A0A7W6RZK7), GGD88_002289 (A0A7W6S1A5), ubiU (GGD88_002964, A0A7W6WLL6)

Pathway: ubiquinone biosynthesis (cofactor biosynthesis) in Roseospira goensis.
